Lysine degradation I

Organism: Panicum hallii ("FIL2")
Source: Plant Reactome R-PHA-1119446; GO: L-lysine catabolic process (GO:0019477)

Inferred computationally, by protein orthology, from the curated rice pathway; names of forms and residue numbers follow that pathway's proteins.

Part of: Amino acid catabolism

Steps:

Reaction 1: Lysine decarboxylase
Equation: L-Lys -> CO2 + cadaverine
Compartment: cytosol
Catalyst: GQ55_7G198800, lysine decarboxylase activity (EC 4.1.1.18)
Where:
  L-Lys = L-lysinium(1+)

Genes (1): GQ55_7G198800